L-leucine biosynthesis in Mycobacteroides franklinii

Class: Amino-acid biosynthesis. Proteins placed by automatic annotation (unreviewed entries).

Sub-pathway: L-leucine from 3-methyl-2-oxobutanoate
Step 1 of 4: 2-isopropylmalate synthase (EC 2.3.3.13). Genes: leuA (CCUG63697_04537, A0A4V3HU82)
  3-methyl-2-oxobutanoate + acetyl-CoA + H2O = (2S)-2-isopropylmalate + CoA + H(+) [RHEA:21524]
Step 2 of 4: 3-isopropylmalate dehydratase (EC 4.2.1.33). Genes: leuD_2 (CCUG63697_03123, A0A4R8QYF0), leuC_1 (CCUG63697_01543, A0A4R8R1N0), leuD_1 (CCUG63697_01542, A0A4R8R1N4)
  (2R,3S)-3-isopropylmalate = (2S)-2-isopropylmalate [RHEA:32287]
Step 3 of 4: 3-isopropylmalate dehydrogenase (EC 1.1.1.85). Genes: leuB (CCUG63697_01553, A0A1S1LEL5)
  (2R,3S)-3-isopropylmalate + NAD(+) = 4-methyl-2-oxopentanoate + CO2 + NADH [RHEA:32271]
Step 4 of 4: branched-chain-amino-acid transaminase (EC 2.6.1.42). Genes: ilvE (CCUG63697_01135, A0A4R8R8S7)
  L-isoleucine + 2-oxoglutarate = (S)-3-methyl-2-oxopentanoate + L-glutamate [RHEA:24801]
  L-leucine + 2-oxoglutarate = 4-methyl-2-oxopentanoate + L-glutamate [RHEA:18321]
  L-valine + 2-oxoglutarate = 3-methyl-2-oxobutanoate + L-glutamate [RHEA:24813]
